Protein biosynthesis > organelle machinery > mitochondrial ribosome > large ribosomal subunit proteome > component mtRPL36
Panicum hallii, MapMan bin assignment (PLAZA 5.0)

Identifier: 17.7.1.1.29
Parent bin: Protein biosynthesis > organelle machinery > mitochondrial ribosome > large ribosomal subunit proteome

Genes assigned to this bin (1):
- Pahal.9G038000
